Organism: Geosporobacter ferrireducens IRF9, genome GCF_001750685.1 (Clostridia); 3 of 3 orthologous groups of one pathway present.

- LipA, Lipoate synthase (COG0320; EC 2.8.1.8): Gferi_RS25280 (WP_069980882.1, 282 aa)
- LipB, Lipoate-protein ligase B (COG0321; EC 2.3.1.181): Gferi_RS25275 (WP_069980881.1, 230 aa), Gferi_RS27155 (WP_069981220.1, 235 aa)
- LplA, Lipoate-protein ligase A (COG0095; EC 6.3.1.20): Gferi_RS17660 (WP_069978819.1, 330 aa)

Pathway or system: Lipoate biosynthesis.
